# Methane metabolism - Pseudomonas taetrolens
KEGG pathway ptae00680
Organism: Pseudomonas taetrolens (Prokaryotes > Bacteria > other Gammaproteobacteria > Pseudomonas)
The steps and any description are KEGG's general ones. This genome's genes are matched to them by orthology.
Class: Metabolism > Energy metabolism

Methane is metabolized principally by methanotrophs and methanogens in the global carbon cycle. Methanotrophs consume methane as the only source of carbon, while methanogens produce methane as a metabolic byproduct. Methylotrophs, which are microorganisms that can obtain energy for growth by oxidizing one-carbon compounds, such as methanol and methane, are situated between methanotrophs and methanogens. Methanogens can obtain energy for growth by converting a limited number of substrates to methane under anaerobic conditions. Three types of methanogenic pathways are known: CO2 to methane, methanol to methane, and acetate to methane. Methanogens use 2-mercaptoethanesulfonate (CoM; coenzyme M) as the terminal methyl carrier in methanogenesis and have four enzymes for CoM biosynthesis. Coenzyme B-Coenzyme M heterodisulfide reductase (Hdr), requiring for the final reaction steps of methanogenic pathway, is divided into two types: cytoplasmic HdrABC in most methanogens and membrane-bound HdrED in Methanosarcina species. In methanotrophs and methyltrophs methane is oxidized to form formaldehyde, which is at the diverging point for further oxidation to CO2 for energy source and assimilation for biosynthesis. There are three pathways that convert formaldehyde to C2 or C3 compounds: serine pathway, ribulose monophosphate pathway, and xylulose monophosphate pathway. The first two pathways are found in prokaryotes and the third is found in yeast. As a special case of methylotrophs, various amines can be used as carbon sources in trimethylamine metabolism.

Serine biosynthesis, glycerate-3P => serine (module M00020, complete in this genome)
Step 1: 3-Phospho-D-glycerate => 3-Phosphonooxypyruvate. 3-Phospho-D-glycerate + NAD+ <=> 3-Phosphonooxypyruvate + NADH + H+ (R01513, EC 1.1.1.95). Catalysed by D-3-phosphoglycerate dehydrogenase / 2-oxoglutarate reductase: serA (NCTC10697_00174).
Step 2: 3-Phosphonooxypyruvate => O-Phospho-L-serine. O-Phospho-L-serine + 2-Oxoglutarate <=> 3-Phosphonooxypyruvate + L-Glutamate (R04173, EC 2.6.1.52). Catalysed by phosphoserine aminotransferase: serC (NCTC10697_01562).
Step 3: O-Phospho-L-serine => L-Serine. O-Phospho-L-serine + H2O <=> L-Serine + Orthophosphate (R00582, EC 3.1.3.3). Catalysed by phosphoserine phosphatase: serB_3 (NCTC10697_04087).

Formaldehyde assimilation, xylulose monophosphate pathway (module M00344, partly present)
Step 1: Formaldehyde => Glycerone. Reaction R01440. No gene is listed for this step.
Step 2: Glycerone => Glycerone phosphate. Reaction R01011. No gene is listed for this step.
Step 3: Glycerone phosphate <=> D-Fructose 1,6-bisphosphate. D-Fructose 1,6-bisphosphate <=> Glycerone phosphate + D-Glyceraldehyde 3-phosphate (R01068, EC 4.1.2.13). Catalysed by fructose-bisphosphate aldolase, class II: fda (NCTC10697_00349).
Step 4: D-Fructose 1,6-bisphosphate => D-Fructose 6-phosphate. D-Fructose 1,6-bisphosphate + H2O <=> D-Fructose 6-phosphate + Orthophosphate (R00762, EC 3.1.3.11). Catalysed by fructose-1,6-bisphosphatase I: fbp_2 (NCTC10697_04252).

Further reactions
Glycine => L-Serine. 5,10-Methylenetetrahydrofolate + Glycine + H2O <=> Tetrahydrofolate + L-Serine (R00945, EC 2.1.2.1). Catalysed by glycine hydroxymethyltransferase: glyA2 (NCTC10697_00395), glyA (NCTC10697_00729).
Hydroxypyruvate => D-Glycerate. D-Glycerate + NAD+ <=> Hydroxypyruvate + NADH + H+ (R01388, EC 1.1.1.29). Catalysed by glycerate dehydrogenase: hprA (NCTC10697_00826).
2-Phospho-D-glycerate <=> Phosphoenolpyruvate. 2-Phospho-D-glycerate <=> Phosphoenolpyruvate + H2O (R00658, EC 4.2.1.11). Catalysed by enolase 1/2/3: eno (NCTC10697_03438).
Phosphoenolpyruvate => Oxaloacetate. Orthophosphate + Oxaloacetate <=> H2O + Phosphoenolpyruvate + CO2 (R00345, EC 4.1.1.31). Catalysed by phosphoenolpyruvate carboxylase: ppc (NCTC10697_03484).
Acetyl phosphate <=> Acetyl-CoA. Acetyl-CoA + Orthophosphate <=> CoA + Acetyl phosphate (R00230, EC 2.3.1.8). Catalysed by phosphate acetyltransferase: pta (NCTC10697_03616).
Acetate <=> Acetyl-CoA. ATP + Acetate + CoA <=> AMP + Diphosphate + Acetyl-CoA (R00235, EC 6.2.1.1). Catalysed by acetyl-CoA synthetase: acs (NCTC10697_01867), acsA_1 (NCTC10697_03329).
L-Serine => 5,10-Methylenetetrahydromethanopterin. L-Serine + 5,6,7,8-Tetrahydromethanopterin <=> 5,10-Methylenetetrahydromethanopterin + Glycine + H2O (R09099, EC 2.1.2.1). Catalysed by glycine hydroxymethyltransferase: glyA2, glyA.
2-Phospho-D-glycerate <=> 3-Phospho-D-glycerate (R01518, EC 5.4.2.12). Catalysed by 2,3-bisphosphoglycerate-independent phosphoglycerate mutase: gpmI (NCTC10697_04267).
Pyruvate => Phosphoenolpyruvate. ATP + Pyruvate + H2O <=> AMP + Phosphoenolpyruvate + Orthophosphate (R00199, EC 2.7.9.2). Catalysed by pyruvate, water dikinase: ppsA (NCTC10697_01192).
Formaldehyde => Formate. Formaldehyde + NAD+ + H2O <=> Formate + NADH + H+ (R00604, EC 1.2.1.46). Catalysed by glutathione-independent formaldehyde dehydrogenase: fdhA (NCTC10697_00401).
S-(Hydroxymethyl)glutathione => S-Formylglutathione. S-(Hydroxymethyl)glutathione + NAD+ <=> S-Formylglutathione + NADH + H+ (R06983, EC 1.1.1.284). Catalysed by S-(hydroxymethyl)glutathione dehydrogenase / alcohol dehydrogenase: frmA (NCTC10697_03434).
S-Formylglutathione => Formate. S-Formylglutathione + H2O <=> Formate + Glutathione (R00527, EC 3.1.2.12). Catalysed by S-formylglutathione hydrolase: yeiG (NCTC10697_03433).
Trimethylamine => Trimethylamine N-oxide. Trimethylamine + NADPH + H+ + Oxygen <=> Trimethylamine N-oxide + NADP+ + H2O (R05623, EC 1.14.13.148). Catalysed by trimethylamine monooxygenase: hapE (NCTC10697_02640).

Modules complete in this genome
Serine biosynthesis, glycerate-3P => serine (M00020)
